Organism: Lonicera japonica
Source: MapMan bin assignment (PLAZA 5.0)

Genes assigned to this bin (1):
- Lj6A838G27

MapMan bin: Protein homeostasis > ubiquitin-proteasome system > ubiquitin-fold protein deconjugation > ubiquitin deconjugation > OTU deubiquitinase activities > deubiquitinase (OTU1)
Identifier: 19.2.3.1.2.1
Parent bin: Protein homeostasis > ubiquitin-proteasome system > ubiquitin-fold protein deconjugation > ubiquitin deconjugation > OTU deubiquitinase activities
